Peptidoglycan biosynthesis in Magnetococcus marinus MC-1

Class: Cell wall biogenesis. Proteins placed by automatic annotation (unreviewed entries).

Member: glutamate racemase (EC 5.1.1.3). Genes: murI (Mmc1_3231, A0LCM8)
  L-glutamate = D-glutamate [RHEA:12813]
Member: UDP-N-acetylmuramoyl-L-alanine--D-glutamate ligase (EC 6.3.2.9). Genes: murD (Mmc1_0755, A0L5N3)
  UDP-N-acetyl-alpha-D-muramoyl-L-alanine + D-glutamate + ATP = UDP-N-acetyl-alpha-D-muramoyl-L-alanyl-D-glutamate + ADP + phosphate + H(+) [RHEA:16429]
Member: UDP-N-acetylmuramoyl-L-alanyl-D-glutamate--2,6-diaminopimelate ligase (EC 6.3.2.13). Genes: murE (Mmc1_0758, A0L5N6)
  UDP-N-acetyl-alpha-D-muramoyl-L-alanyl-D-glutamate + meso-2,6-diaminopimelate + ATP = UDP-N-acetyl-alpha-D-muramoyl-L-alanyl-gamma-D-glutamyl-meso-2,6-diaminopimelate + ADP + phosphate + H(+) [RHEA:23676]
Member: peptidoglycan glycosyltransferase (EC 2.4.99.28). Genes: mrdB (Mmc1_1416, A0L7I4), Mmc1_2321 (A0LA28)
  [GlcNAc-(1->4)-Mur2Ac(oyl-L-Ala-gamma-D-Glu-L-Lys-D-Ala-D-Ala)](n)-di-trans,octa-cis-undecaprenyl diphosphate + beta-D-GlcNAc-(1->4)-Mur2Ac(oyl-L-Ala-gamma-D-Glu-L-Lys-D-Ala-D-Ala)-di-trans,octa-cis-undecaprenyl diphosphate = [GlcNAc-(1->4)-Mur2Ac(oyl-L-Ala-gamma-D-Glu-L-Lys-D-Ala-D-Ala)](n+1)-di-trans,octa-cis-undecaprenyl diphosphate + di-trans,octa-cis-undecaprenyl diphosphate + H(+) [RHEA:23708]
Member: UDP-N-acetylmuramoyl-tripeptide--D-alanyl-D-alanine ligase (EC 6.3.2.10). Genes: murF (Mmc1_0757, A0L5N5)
  D-alanyl-D-alanine + UDP-N-acetyl-alpha-D-muramoyl-L-alanyl-gamma-D-glutamyl-meso-2,6-diaminopimelate + ATP = UDP-N-acetyl-alpha-D-muramoyl-L-alanyl-gamma-D-glutamyl-meso-2,6-diaminopimeloyl-D-alanyl-D-alanine + ADP + phosphate + H(+) [RHEA:28374]
Other members. Genes: Mmc1_0493 (A0L4X5), Mmc1_1471 (A0L7N7), Mmc1_3005 (A0LC03), murJ (Mmc1_3425, A0LD68), Mmc1_3471 (A0LDB3)
